Organism: Pontibacterium sinense. Proteins placed by automatic annotation (unreviewed entries).

Sub-pathway: 2-oxobutanoate from L-threonine
Step 1 of 1: threonine ammonia-lyase (EC 4.3.1.19). Genes: ilvA (IOQ59_06275, A0A8J7FIS0)
  L-threonine = 2-oxobutanoate + NH4(+) [RHEA:22108]

Sub-pathway: L-isoleucine from 2-oxobutanoate
Step 1 of 4: acetolactate synthase (EC 2.2.1.6). Genes: ilvN (IOQ59_07140, A0A8J7FTI7), IOQ59_07135 (A0A8J7JYY8)
  2 pyruvate + H(+) = (2S)-2-acetolactate + CO2 [RHEA:25249]
Step 2 of 4: ketol-acid reductoisomerase (NADP(+)) (EC 1.1.1.86); ketol-acid reductoisomerase [NAD(P)(+)] (EC 1.1.1.383). Genes: ilvC (IOQ59_12640, A0A8J7FI59)
  (2R)-2,3-dihydroxy-3-methylbutanoate + NADP(+) = (2S)-2-acetolactate + NADPH + H(+) [RHEA:22068]
  (2R,3R)-2,3-dihydroxy-3-methylpentanoate + NADP(+) = (S)-2-ethyl-2-hydroxy-3-oxobutanoate + NADPH + H(+) [RHEA:13493]
Step 3 of 4: dihydroxy-acid dehydratase (EC 4.2.1.9). Genes: ilvD (IOQ59_00630, A0A8J7F644)
  (2R,3R)-2,3-dihydroxy-3-methylpentanoate = (S)-3-methyl-2-oxopentanoate + H2O [RHEA:27694]
  (2R)-2,3-dihydroxy-3-methylbutanoate = 3-methyl-2-oxobutanoate + H2O [RHEA:24809]
Step 4 of 4: branched-chain-amino-acid transaminase (EC 2.6.1.42). Genes: IOQ59_00715 (A0A8J7FJ77)
  L-isoleucine + 2-oxoglutarate = (S)-3-methyl-2-oxopentanoate + L-glutamate [RHEA:24801]
  L-valine + 2-oxoglutarate = 3-methyl-2-oxobutanoate + L-glutamate [RHEA:24813]
  L-leucine + 2-oxoglutarate = 4-methyl-2-oxopentanoate + L-glutamate [RHEA:18321]

Pathway: L-isoleucine biosynthesis (amino-acid biosynthesis) in Pontibacterium sinense.
